Organism: Acer truncatum
Source: MapMan bin assignment (PLAZA 5.0)

Genes assigned to this bin (1):
- Atru.chr9.2175

MapMan bin: RNA biosynthesis > organelle machinery > RNA polymerase activities > plastid-encoded RNA polymerase (PEP) complex > essential co-factor components > component PAP11/MURE
Identifier: 15.6.1.2.2.11
Parent bin: RNA biosynthesis > organelle machinery > RNA polymerase activities > plastid-encoded RNA polymerase (PEP) complex > essential co-factor components
